NAD(+) biosynthesis in Lautropia dentalis

Class: Cofactor biosynthesis. Proteins placed by automatic annotation (unreviewed entries).

Sub-pathway: iminoaspartate from L-aspartate (oxidase route)
Step 1 of 1: L-aspartate oxidase (EC 1.4.3.16). Genes: nadB (EHV23_00825, A0A3R8MXV3)
  L-aspartate + O2 = iminosuccinate + H2O2 [RHEA:25876]

Sub-pathway: nicotinate D-ribonucleotide from nicotinate
Step 1 of 1: nicotinate phosphoribosyltransferase (EC 6.3.4.21). Genes: pncB (EHV23_06095, A0A3R8NDJ0)
  5-phospho-alpha-D-ribose 1-diphosphate + nicotinate + ATP + H2O = nicotinate beta-D-ribonucleotide + ADP + phosphate + diphosphate [RHEA:36163]

Sub-pathway: quinolinate from iminoaspartate
Step 1 of 1: quinolinate synthase (EC 2.5.1.72). Genes: nadA (EHV23_00830, A0A426FQD5)
  iminosuccinate + dihydroxyacetone phosphate = quinolinate + phosphate + 2 H2O + H(+) [RHEA:25888]

Sub-pathway: nicotinate D-ribonucleotide from quinolinate
Step 1 of 1: nicotinate-nucleotide diphosphorylase (carboxylating) (EC 2.4.2.19). Genes: EHV23_00840 (A0A426FTN6)
  nicotinate beta-D-ribonucleotide + CO2 + diphosphate = quinolinate + 5-phospho-alpha-D-ribose 1-diphosphate + 2 H(+) [RHEA:12733]

Sub-pathway: deamido-NAD(+) from nicotinate D-ribonucleotide
Step 1 of 1: nicotinate-nucleotide adenylyltransferase (EC 2.7.7.18). Genes: nadD (EHV23_01450, A0A3R8NBR6)
  nicotinate beta-D-ribonucleotide + ATP + H(+) = deamido-NAD(+) + diphosphate [RHEA:22860]

Sub-pathway: NAD(+) from deamido-NAD(+) (L-Gln route)
Step 1 of 1: NAD(+) synthase (glutamine-hydrolyzing) (EC 6.3.5.1). Genes: nadE (EHV23_04185, A0A3R8MUE6)
  deamido-NAD(+) + L-glutamine + ATP + H2O = L-glutamate + AMP + diphosphate + NAD(+) + H(+) [RHEA:24384]
